D-glycero-D-manno-heptose 7-phosphate biosynthesis in Candidatus Erwinia haradaeae

Class: Carbohydrate biosynthesis. Proteins placed by automatic annotation (unreviewed entries).

Sub-pathway: D-glycero-alpha-D-manno-heptose 7-phosphate and D-glycero-beta-D-manno-heptose 7-phosphate from sedoheptulose 7-phosphate
Step 1 of 1: D-sedoheptulose-7-phosphate isomerase (EC 5.3.1.28). Genes: gmhA (ERCIPSTX3056_362, A0A451DJU8)
  2 D-sedoheptulose 7-phosphate = D-glycero-alpha-D-manno-heptose 7-phosphate + D-glycero-beta-D-manno-heptose 7-phosphate [RHEA:27489]
